Pathway: Mycolic acid biosynthesis - Nitrospirillum viridazoti
KEGG pathway nao00074
Organism: Nitrospirillum viridazoti (Prokaryotes > Bacteria > Alphaproteobacteria > Nitrospirillum)
The steps and any description are KEGG's general ones. This genome's genes are matched to them by orthology.
Class: Metabolism > Lipid metabolism

Reactions:
  Malonyl-CoA + Acyl-carrier protein => Malonyl-[acyl-carrier protein]. Malonyl-CoA + Acyl-carrier protein <=> CoA + Malonyl-[acyl-carrier protein] (R01626, EC 2.3.1.39). Catalysed by [acyl-carrier-protein] S-malonyltransferase: fabD (Y958_18285), Y958_23535.
  Apo-[acyl-carrier protein] => Acyl-carrier protein. CoA + Apo-[acyl-carrier protein] <=> Adenosine 3',5'-bisphosphate + Acyl-carrier protein (R01625, EC 2.7.8.7). Catalysed by holo-[acyl-carrier protein] synthase: Y958_07000.

Other genes on the map:
  Y958_11470: acyl carrier protein [K02078]
  Y958_18275: acyl carrier protein [K02078]
  Y958_21880: hypothetical protein [K02078]
  Y958_26680: acyl carrier protein [K02078]
  Y958_26725: acyl carrier protein [K02078]
  Y958_29380: acyl carrier protein [K02078]
